A KEGG organism pathway
Organism: Dactylococcopsis salina (Prokaryotes > Bacteria > Cyanobacteriota > Dactylococcopsis)
Derived from the reference map by orthology, which does not show that the pathway is active here.
Only part of this genome's gene assignments is listed here.

## Reaction sequence 1
1. Lycopene <=> gamma-Carotene (R05341, EC 5.5.1.19). Catalysed by lycopene cyclase CruA: Dacsa_3625; lycopene cyclase CruP: Dacsa_0807.
2. gamma-Carotene <=> beta-Carotene (R03824, EC 5.5.1.19). Catalysed by lycopene cyclase CruA: Dacsa_3625; lycopene cyclase CruP: Dacsa_0807.
3. beta-Carotene => beta-Cryptoxanthin. beta-Carotene + 2 Reduced ferredoxin + H+ + Oxygen <=> beta-Cryptoxanthin + 2 Oxidized ferredoxin + H2O (R07558, EC 1.14.13.-). Catalysed by beta-carotene hydroxylase: Dacsa_1449.
4. beta-Cryptoxanthin => Zeaxanthin. beta-Cryptoxanthin + 2 Reduced ferredoxin + H+ + Oxygen <=> Zeaxanthin + 2 Oxidized ferredoxin + H2O (R07559, EC 1.14.13.-). Catalysed by beta-carotene hydroxylase: Dacsa_1449.

## Further reactions
  Geranylgeranyl diphosphate => Prephytoene diphosphate. 2 Geranylgeranyl diphosphate <=> Diphosphate + Prephytoene diphosphate (R02065, EC 2.5.1.32). Catalysed by 15-cis-phytoene synthase: Dacsa_1460.
  Prephytoene diphosphate => 15-cis-Phytoene. Prephytoene diphosphate <=> Diphosphate + 15-cis-Phytoene (R04218, EC 2.5.1.32). Catalysed by 15-cis-phytoene synthase: Dacsa_1460.
  7,9,7',9'-tetracis-Lycopene <=> Lycopene (R07512, EC 5.2.1.13). Catalysed by prolycopene isomerase: Dacsa_1002.
  Prephytoene diphosphate => 15-cis-Phytoene. Prephytoene diphosphate <=> all-trans-Phytoene + Diphosphate (R07270, EC 2.5.1.32). Catalysed by 15-cis-phytoene synthase: Dacsa_1460.
  gamma-Carotene => Chlorobactene. gamma-Carotene + 2 Acceptor <=> Chlorobactene + 2 Reduced acceptor (R07541, EC 1.3.99.39). Catalysed by carotenoid phi-ring synthase / carotenoid chi-ring synthase: Dacsa_1149.
  (2'S)-Deoxymyxol 2'-alpha-L-fucoside <=> (3R,2'S)-Myxol 2'-alpha-L-fucoside (R07556, EC 1.14.13.-). Catalysed by beta-carotene hydroxylase: Dacsa_1449.
  (2'S)-Deoxymyxol 2'-(2,4-di-O-methyl-alpha-L-fucoside) <=> (3R,2'S)-Myxol 2'-(2,4-di-O-methyl-alpha-L-fucoside) (R07554, EC 1.14.13.-). Catalysed by beta-carotene hydroxylase: Dacsa_1449.
  beta-Carotene => beta-Isorenieratene. beta-Carotene + 2 Acceptor <=> beta-Isorenieratene + 2 Reduced acceptor (R07857, EC 1.3.99.39). Catalysed by carotenoid phi-ring synthase / carotenoid chi-ring synthase: Dacsa_1149.
  beta-Isorenieratene => Isorenieratene. beta-Isorenieratene + 2 Acceptor <=> Isorenieratene + 2 Reduced acceptor (R07858, EC 1.3.99.39). Catalysed by carotenoid phi-ring synthase / carotenoid chi-ring synthase: Dacsa_1149.
  Echinenone => 3'-Hydroxyechinenone. Echinenone + 2 Reduced ferredoxin + H+ + Oxygen <=> 3'-Hydroxyechinenone + 2 Oxidized ferredoxin + H2O (R07561, EC 1.14.13.-). Catalysed by beta-carotene hydroxylase: Dacsa_1449.

The pathway described above: Carotenoid biosynthesis - Dactylococcopsis salina
KEGG pathway dsl00906
Class: Metabolism > Metabolism of terpenoids and polyketides

## Modules complete in this genome
  Zeaxanthin biosynthesis, lycopene => beta-carotene => zeaxanthin (M01045)
